δ-carotene biosynthesis

Organism: Zea mays CML322
Source: MaizeGDB_E2P2_CML322 E2P2 pathway table (computationally predicted pathway/genome database)

Steps:
1. all-trans-lycopene => δ-carotene (EC 5.5.1.18; RXN1F-147)
   enzyme: lycopene epsilon-cyclase, encoded by Zm00025ab370790

Genes (1): Zm00025ab370790

Identifier: PWY-5946
Pathway class: C40 Carotenoid Biosynthesis
Linked pathways: all-trans-lycopene -> trans-lycopene biosynthesis II (oxygenic phototrophs and green sulfur bacteria)
Evidence in the reference record: curator inference

Summary (from the reference record of this pathway):
General information: Carotenoids with cyclic ends are integral constituents of plants, algae and cyanobacteria photosynthetic reaction centers. Animals, including humans, cannot synthesize carotenoids, although they are an essential source of retinoids and vitamin A. These isoprenoids pigments are lipid-soluble and are involved in a variety of functions including: protection against photooxidative stress through energy-dissipation of excess light absorbed by the antenna pigments; light-harvest for photosynthesis; the prominent lutein, as well as zeaxanthin, are involved in the reduction of cataract and macular degeneration; others are exploited as coloring agents in flowers and fruits to attract pollinators (and in industry as food colorant) and agents of seed dispersal; finally they are precursors for the plant growth hormone abscisic acid and vitamin A (for a succinct review of the applications of carotenoids, see [PMID 15012246]). Carotenoids are C40 isoprenoids which consist of eight isoprene units and can be divided in two major groups: carotene and xanthophylls. Carotenes are linear or cyclized hydrocarbons such as lycopene, α-carotene and β-carotene. Xanthophylls are oxygenated derivatives (epoxy, keto or hydroxyl groups) of carotenes; for example: lutein, zeaxanthin. The carotenoid composition varies from species to species; the concentration and composition of xanthophylls are affected by light intensity and the accumulation of specific carotenoids in fruit and flower chromoplasts is a highly, developmentally regulated process [PMID 12232210, 8485401]. Important carotenoids variations are observed during fruit ripening (for review, see [PMID 10205893]). Higher plant chloroplasts typically accumulate lutein, β-carotene, violaxanthin and neoxanthin in the thylakoid membrane-bound photosystems [PMID 1885603]. β-Carotene is generally found in the reaction center where it plays a critical photoprotective role by quenching triplet chlorophyll and singlet oxygen, and can undergo rapid degradation during photooxidation. Adjacent to the reaction centers, in the core complex proteins, β-carotene and lutein can be found [PMID 1885603, 8444169]. Finally, the surrounding antenna complexes contain xanthophylls (lutein, violaxanthin and neoxanthin) [PMID 1885603, 8444169]. In the chromoplasts of ripening fruits and flower petals, and in the chloroplasts of senescing leaves, the carotenoids are found in membranes or in oil bodies or other structures within the stroma. This pathway: An important branch-point in the biosynthesis of carotenoids lies in the cyclization of the linear, pink all-trans-lycopene into carotenes with all-β-, all-ε- or mixed β and ε rings. The cyclization reactions are catalyzed by lycopene β- or ε-cyclases. These cyclases all share a conserved amino acid sequence signature and bind dinucleotides such as FAD and NADP [PMID 8837512], but otherwise share little resemblance. A single cyclization reaction by lycopene ε-cyclase results in the formation of δ-carotene. A second cyclization is performed by lycopene β-cyclase, generating α-carotene. A second cyclization by lycopene ε-cyclase is unlikely, as the ε-cyclase does not seem to be able to add a second ε ring to the monocyclic δ-carotene [PMID 8837512]. It has been postulated that the regulation of ε-cyclase, possibly through control of gene expression, determines xanthophylls composition in leaves and other plant tissues, since its products (δ-carotene) is destined to the α-carotene branch [PMID 10205893].
